Organism: Pan paniscus
Source: Rat Genome Database Pathway Ontology annotations
Evidence codes: ISO sequence orthology

Genes annotated directly: ISO from SMPDB (7):
BPNT1 CHST11 LOC100969764 PAPSS2 SULT1E1 SULT2B1 SUOX

Pathway: sulfite oxidase deficiency pathway
An autosomal recessive inherited condition resulting from alteration in sulfur metabolism. It exhibits severe neurological symptoms in the neonatal period and is possibly fatal.
Identifier: PW:0001647
Synonyms: isolated sulfite oxidase deficiency pathway; sulfocysteinuria pathway
Parent terms: is a inborn error of amino acid metabolism pathway
